Interleukin-1 family signaling

Organism: Danio rerio
Source: Reactome R-DRE-446652; GO: cytokine-mediated signaling pathway (GO:0019221)

Inferred computationally, by protein orthology, from the curated human pathway; names of forms and residue numbers follow that pathway's proteins.

Parent pathway: Signaling by Interleukins
Sub-pathways:
- Interleukin-37 signaling
- Interleukin-1 processing
- Interleukin-36 pathway
- Interleukin-38 signaling
- Interleukin-1 signaling

Evidence (PubMed): 26185894, 19022706, 18613828, 19302047

Members (sub-pathways included) (43): 6972, 9704, A0A0N4SUD2, A0A0R4IJE4, A0A0R4IN79, A0A8N7T7L4, E7EYZ1, E7F4Y9, E7F5V6, E7FGC6, F1QDJ2, casp10, chuk, cul1a, ikbip, ikbkb, ikbkg, il1fma, il1rapl1b, irak1, map3k3, map3k7, mapk8b, n4bp1, nfkbiab, nlrx1, pafah1b1a, peli1b, peli2, peli3, rps27a, skp1, smad3a, sqstm1, tab2, tab3, tbk1, traf6, uba52, ubc, ube2na, ube2nb, ube2v1